Pentose phosphate pathway in Actinomarinicola tropica SCSIO 58843

Genome GCF_009650215.1 (Actinomycetota); 6 of 8 orthologous groups present.

- Zwf, Glucose-6-phosphate dehydrogenase (COG0364; EC 1.1.1.49): GH723_RS04780 (WP_153758577.1, 465 aa)
  D-glucose 6-phosphate + NADP(+) = 6-phospho-D-glucono-1,5-lactone + NADPH + H(+)
- Pgl, 6-phosphogluconolactonase (COG0363; EC 3.1.1.31): GH723_RS09550 (WP_153759429.1, 224 aa)
  6-phospho-D-glucono-1,5-lactone + H2O = 6-phospho-D-gluconate + H(+)
- Rpe, Ribulose-5-phosphate 3-epimerase (COG0036; EC 5.1.3.1): GH723_RS11950 (WP_153759856.1, 232 aa)
  D-ribulose 5-phosphate = D-xylulose 5-phosphate
- RpiB, Ribose 5-phosphate isomerase B (COG0698; EC 5.3.1.6): GH723_RS05435 (WP_229023090.1, 159 aa), GH723_RS06275 (WP_153758854.1, 138 aa)
  aldehydo-D-ribose 5-phosphate = D-ribulose 5-phosphate
- TktA, Transketolase (COG0021; EC 2.2.1.1): GH723_RS09540 (WP_153759427.1, 658 aa)
  D-sedoheptulose 7-phosphate + D-glyceraldehyde 3-phosphate = aldehydo-D-ribose 5-phosphate + D-xylulose 5-phosphate
- TalB, Transaldolase (COG0176; EC 2.2.1.2): GH723_RS09545 (WP_153759428.1, 364 aa)
  D-sedoheptulose 7-phosphate + D-glyceraldehyde 3-phosphate = D-erythrose 4-phosphate + beta-D-fructose 6-phosphate
Not found in this genome: Gnd (COG0362), RpiA (COG0120)
